A KEGG organism pathway
Organism: Candidatus Bealeia paramacronuclearis US_Bl 15I1
Projected from a reference pathway through KEGG orthologs, so not all of it need apply to this organism.
Only part of this genome's gene assignments is listed here.

Reactions:
  3-Methylglutaconyl-CoA <=> (S)-3-Hydroxy-3-methylglutaryl-CoA. (S)-3-Hydroxy-3-methylglutaryl-CoA <=> 3-Methylglutaconyl-CoA + H2O (R02085, EC 4.2.1.18). Catalysed by methylglutaconyl-CoA hydratase: Bealeia1_01391.

Name of this pathway: Valine, leucine and isoleucine degradation - Candidatus Bealeia paramacronuclearis US_Bl 15I1
KEGG pathway bpao00280
Class: Metabolism > Amino acid metabolism
